One subsystem of pAo_NRRL_35890 (panAsp-GEM), a genome-scale metabolic model of Aspergillus oryzae: 16 reactions and 17 genes.

reaction | equation | compartment | EC | gene rule | PMID
Glutamyl-tRNA reductase | L-glutamyl-tRNA(Glu) + NADPH -> (S)-4-amino-5-oxopentanoic acid + transfer RNA + NADP(+) | cytoplasm | 1.2.1.70 | - | -
Glutamate-1-semialdehyde 2,1-aminomutase | (S)-4-amino-5-oxopentanoic acid -> 5-aminolevulinate | cytoplasm | 5.4.3.8 | cluster_928 | -
Porphobilinogen synthase | 2 5-aminolevulinate -> 2 H2O + porphobilinogen | cytoplasm | 4.2.1.24 | cluster_11307 | -
Hydroxymethylbilane synthase | H2O + 4 porphobilinogen -> hydroxymethylbilane + 4 NH3 | cytoplasm | 2.5.1.61 | cluster_11772 or cluster_12331 | -
Uroporphyrinogen-III synthase | hydroxymethylbilane -> H2O + uroporphyrinogen III | cytoplasm | 4.2.1.75 | cluster_12386 | -
Uroporphyrinogen decarboxylase | uroporphyrinogen III -> 4 CO2 + coproporphyrinogen III | cytoplasm | 4.1.1.37 | cluster_11329 | -
Uroporphyrin-III C-methyltransferase | S-adenosyl-L-methionine + uroporphyrinogen III -> precorrins + S-adenosyl-L-homocysteine | cytoplasm | 2.1.1.107 | cluster_6744 | -
Precorrin-2 dehydrogenase | NAD(+) + precorrins -> NADH + sirohydrochlorin | cytoplasm | 1.3.1.76 | cluster_15499 | -
Precorrin-2 dehydrogenase | sirohydrochlorin -> siroheme | cytoplasm | 4.99.1.4 | cluster_15499 | -
5-aminolevulinic acid synthase | glycine + succinyl-CoA -> 5-aminolevulinate + CO2 + coenzyme A | mitochondrion | 2.3.1.37 | cluster_5368 | -
Coproporphyrinogen III oxidase | coproporphyrinogen III [mitochondrion] + oxygen [mitochondrion] -> protoporphyrinogen [cytoplasm] + 2 CO2 [mitochondrion] + 2 H2O [mitochondrion] | several | 1.3.3.3 | cluster_7040 | -
Protoporphyrinogen oxidase | protoporphyrinogen [cytoplasm] + oxygen [mitochondrion] -> H2O [mitochondrion] + protoporphyrin [mitochondrion] | several | 1.3.3.4 | cluster_1990 or cluster_7220 | -
Ferrochelatase | protoporphyrin -> heme b | mitochondrion | 4.99.1.1 | cluster_418 | -
Heme A farnesyltransferase | heme b -> heme o | mitochondrion | 2.5.1.- | cluster_7639 | -
cytochrome oxidase assembly factor COX15 | heme o -> heme a | mitochondrion | - | cluster_8138 | -
Cytochrome c1 heme lyase | apocytochrome C + heme b -> cytochrome c | mitochondrion | 4.4.1.17 | cluster_13846 or cluster_1827 | -

Genes: cluster_928, cluster_5368, cluster_11307, cluster_11772, cluster_12331, cluster_12386, cluster_11329, cluster_7040, cluster_1990, cluster_7220, cluster_418, cluster_7639, cluster_8138, cluster_13846, cluster_1827, cluster_6744, cluster_15499

Subsystem: Porphyrin and Chrophyll metabolism